Reactions without an EC number in the metabolic network rhea_RHORT of Rhodospirillum rubrum (strain ATCC 11170 / ATH 1.1.1 / DSM 467 / LMG 4362 / NCIMB 8255 / S1)

- H(+) (translocated) <=> H(+) [generic compartment 1]
- reduced [flavodoxin] + acetyl-CoA + CO2 <=> oxidized [flavodoxin] + CoA + pyruvate [generic compartment 1]. Genes: Rru_A2398
- [protein-PII]-L-tyrosine + UMP <=> [protein-PII]-uridylyl-L-tyrosine + H2O [generic compartment 1]. Genes: Rru_A3539
- AH2 + S-(methylsulfanyl)glutathione <=> A + glutathione + methanethiol [generic compartment 1]. Genes: Rru_A2000
- [protein]-peptidylproline (omega=0) <=> [protein]-peptidylproline (omega=180) [generic compartment 1]. Genes: Rru_A1549
